UDP-alpha-D-glucuronate biosynthesis in Cronobacter sakazakii ATCC BAA-894

Class: Nucleotide-sugar biosynthesis. Proteins placed by automatic annotation (unreviewed entries).

Sub-pathway: UDP-alpha-D-glucuronate from UDP-alpha-D-glucose
Step 1 of 1: UDP-glucose 6-dehydrogenase (EC 1.1.1.22). Genes: ESA_01534 (A7MMI6)
  UDP-alpha-D-glucose + 2 NAD(+) + H2O = UDP-alpha-D-glucuronate + 2 NADH + 3 H(+) [RHEA:23596]
